5-phospho-alpha-D-ribose 1-diphosphate biosynthesis in Paracoccus alkanivorans

Class: Metabolic intermediate biosynthesis. Proteins placed by automatic annotation (unreviewed entries).

Sub-pathway: 5-phospho-alpha-D-ribose 1-diphosphate from D-ribose 5-phosphate (route I)
Step 1 of 1: ribose-phosphate diphosphokinase (EC 2.7.6.1). Genes: prs (C9E81_15865, A0A3M0MBW1)
  D-ribose 5-phosphate + ATP = 5-phospho-alpha-D-ribose 1-diphosphate + AMP + H(+) [RHEA:15609]

Sub-pathway: 5-phospho-alpha-D-ribose 1-diphosphate from D-ribose 5-phosphate (route II)
Step 3 of 3: ribose 1,5-bisphosphate phosphokinase (EC 2.7.4.23). Genes: phnN (C9E81_09445, A0A3M0MCY8)
  alpha-D-ribose 1,5-bisphosphate + ATP = 5-phospho-alpha-D-ribose 1-diphosphate + ADP [RHEA:20109]

Not placed at a step:
Member: phosphopentomutase (EC 5.4.2.7). Genes: deoB (C9E81_12465, A0A3M0MAS2)
  2-deoxy-alpha-D-ribose 1-phosphate = 2-deoxy-D-ribose 5-phosphate [RHEA:27658]
  alpha-D-ribose 1-phosphate = D-ribose 5-phosphate [RHEA:18793]
